Multi-process regulation > Programmed Cell Death (PCD) system
Calamus simplicifolius, MapMan bin assignment (PLAZA 5.0)

Identifier: 27.2
Parent bin: Multi-process regulation
Child terms with annotated genes: Multi-process regulation > Programmed Cell Death (PCD) system > PCD regulatory protein (LSD/LOL) (7); Multi-process regulation > Programmed Cell Death (PCD) system > PCD regulatory factor (ILP) (3); Multi-process regulation > Programmed Cell Death (PCD) system > PCD regulatory protein (CAD1) (4); Multi-process regulation > Programmed Cell Death (PCD) system > PCD regulatory protein (NSL1) (1); Multi-process regulation > Programmed Cell Death (PCD) system > PCD suppressor (BI-1) (2); Multi-process regulation > Programmed Cell Death (PCD) system > vacuole-mediated cell death (12); Multi-process regulation > Programmed Cell Death (PCD) system > PCD suppressor (BON) (3); Multi-process regulation > Programmed Cell Death (PCD) system > BON-interacting PCD co-suppressor (BAP) (1); Multi-process regulation > Programmed Cell Death (PCD) system > PCD suppressor protein kinase (ADI3) (2); Multi-process regulation > Programmed Cell Death (PCD) system > PCD regulatory factor (PDCD5) (2); Multi-process regulation > Programmed Cell Death (PCD) system > CPR5-CKI signalling pathway (1)

Multi-process regulation > Programmed Cell Death (PCD) system > PCD regulatory protein (LSD/LOL) (7):
CALSI_Maker00034093, CALSI_Maker00027336, CALSI_Maker00039003, CALSI_Maker00007428, CALSI_Maker00027029, CALSI_Maker00042369, CALSI_Maker00022083

Multi-process regulation > Programmed Cell Death (PCD) system > PCD regulatory factor (ILP) (3):
CALSI_Maker00013234, CALSI_Maker00022822, CALSI_Maker00051123

Multi-process regulation > Programmed Cell Death (PCD) system > PCD regulatory protein (CAD1) (4):
CALSI_Maker00027496, CALSI_Maker00015570, CALSI_Maker00044033, CALSI_Maker00018612

Multi-process regulation > Programmed Cell Death (PCD) system > PCD regulatory protein (NSL1) (1):
CALSI_Maker00007300

Multi-process regulation > Programmed Cell Death (PCD) system > PCD suppressor (BI-1) (2):
CALSI_Maker00005915 CALSI_Maker00005916

Multi-process regulation > Programmed Cell Death (PCD) system > vacuole-mediated cell death (12):
CALSI_Maker00037835, CALSI_Maker00022447, CALSI_Maker00037341, CALSI_Maker00037758, CALSI_Maker00010814, CALSI_Maker00018896, CALSI_Maker00017153, CALSI_Maker00032349, CALSI_Maker00035651, CALSI_Maker00000925, CALSI_Maker00039848, CALSI_Maker00022269

Multi-process regulation > Programmed Cell Death (PCD) system > PCD suppressor (BON) (3):
CALSI_Maker00003686, CALSI_Maker00038833, CALSI_Maker00039935

Multi-process regulation > Programmed Cell Death (PCD) system > BON-interacting PCD co-suppressor (BAP) (1):
CALSI_Maker00043539

Multi-process regulation > Programmed Cell Death (PCD) system > PCD suppressor protein kinase (ADI3) (2):
CALSI_Maker00032078, CALSI_Maker00046752

Multi-process regulation > Programmed Cell Death (PCD) system > PCD regulatory factor (PDCD5) (2):
CALSI_Maker00014697 CALSI_Maker00032403

Multi-process regulation > Programmed Cell Death (PCD) system > CPR5-CKI signalling pathway (1):
CALSI_Maker00001425
